Clusters of the STRING functional association network
Organism: Nicotiana tabacum
Each line gives the genes, then the name.

LOC107776900, LOC107777977, LOC107805974, LOC107814648, LOC107822546 -> Mixed, incl. RAP domain, and NFD6/NOXY2-like
LOC107765312, LOC107772906, LOC107783332, LOC107803086, LOC107805650, LOC107827209 -> Mixed, incl. Mitochondrial ribosome binding, and GTP-binding protein BipA, domain 3
LOC107761850, LOC107766654, LOC107768592, LOC107769167, LOC107769616, LOC107794568, LOC107823464, LOC107828179, LOC107832654, Arpl1;1 -> Mixed, incl. Dormancy/auxin associated protein, and RAP domain
LOC107768592, LOC107769616, LOC107794568, LOC107828179, Arpl1;1 -> RAP domain, and Dormancy/auxin associated protein
LOC107760715, LOC107763119, LOC107765185, LOC107765704, LOC107765687, LOC107773523, LOC107775439, LOC107779398, LOC107786429, LOC107786570, LOC107791047, LOC107797548, LOC107798446, LOC107800297, LOC107800426, LOC107804442, LOC107805846, LOC107806834, LOC107814208, LOC107817913 -> Mixed, incl. Sorting nexin 2A/B, and Domain of unknown function DUF220
LOC107763119, LOC107765704, LOC107765687, LOC107773523, LOC107779398, LOC107786429, LOC107791047, LOC107797548, LOC107798446, LOC107800426, LOC107805846, LOC107814208, LOC107817913 -> Mixed, incl. Sorting nexin 2A/B, and Photosystem II Pbs27
LOC107763119, LOC107791047, LOC107798446, LOC107814208, LOC107817913 -> Photosystem II Pbs27, and Sorting nexin 2A/B
LOC107765185, LOC107775439, LOC107800297, LOC107804442, LOC107806834 -> Mixed, incl. Domain of unknown function DUF220, and Munc13 homology 1
LOC107759126, LOC107763002, LOC107780648, LOC107781859, LOC107784600, LOC107785131, LOC107793618, LOC107796972, LOC107802107, LOC107802595, LOC107803944, LOC107808807, LOC107815292 -> Mixed, incl. Phloem loading, and Plant organelle RNA recognition domain
LOC107763002, LOC107781859, LOC107784600, LOC107796972, LOC107802595, LOC107803944 -> Mixed, incl. Phloem loading, and Plant organelle RNA recognition domain
LOC107759126, LOC107785131, LOC107802107, LOC107808807, LOC107815292 -> Mixed, incl. Phloem loading, and Plant organelle RNA recognition domain
LOC107760030, LOC107763033, LOC107772895, LOC107777064, LOC107778558, LOC107794473, LOC107795398, LOC107805155, LOC107819062, LOC107825246, LOC107826684 -> Mostly uncharacterized, incl. Cell division control protein 24, OB domain 2, and E3 ubiquitin-protein ligase SIS3
LOC107772895, LOC107794473, LOC107795398, LOC107805155, LOC107825246 -> Mixed, incl. Malectin-like domain, and Stomatal movement
LOC107772061, LOC107772963, LOC107773583, LOC107778986, LOC107780028, LOC107780030, LOC107788877, LOC107798398, LOC107806901, LOC107830804, LOC107832509 -> Mixed, incl. Ribosome recycling factor, and Uridylate kinase
LOC107758923, LOC107760856, LOC107762389, LOC107764594, LOC107765196, LOC107765356, LOC107765417, LOC107766259, LOC107766825, LOC107768794, LOC107768776, LOC107770697, LOC107770850, LOC107771950, LOC107772676, LOC107777544, LOC107782121, LOC107783233, LOC107784522, LOC107785092, LOC107787331, LOC107787447, LOC107792213, LOC107793936, LOC107797288, LOC107797394, LOC107801673, LOC107803011, LOC107804894, LOC107808136, LOC107808469, LOC107809074, LOC107811076, LOC107811376, LOC107811521, LOC107812768, LOC107813277, LOC107813864, LOC107814531, LOC107816630, LOC107816697, LOC107820101, LOC107820480, LOC107824851, LOC107826158, LOC107826738, LOC107827457, LOC107829032, LOC107829333, LOC107830501, LOC107831297 -> Mostly uncharacterized, incl. Protein of unknown function DUF1645, plant, and Weak chloroplast movement under blue light
LOC107760856, LOC107762389, LOC107765356, LOC107766259, LOC107766825, LOC107768794, LOC107768776, LOC107770697, LOC107771950, LOC107782121, LOC107783233, LOC107784522, LOC107785092, LOC107787447, LOC107793936, LOC107797394, LOC107801673, LOC107804894, LOC107808136, LOC107808469, LOC107809074, LOC107811076, LOC107811521, LOC107812768, LOC107813864, LOC107814531, LOC107816630, LOC107816697, LOC107820101, LOC107826738, LOC107830501 -> Mostly uncharacterized, incl. Protein of unknown function DUF1645, plant, and Weak chloroplast movement under blue light
LOC107760856, LOC107762389, LOC107765356, LOC107766825, LOC107768794, LOC107768776, LOC107783233, LOC107784522, LOC107785092, LOC107787447, LOC107797394, LOC107801673, LOC107808469, LOC107811076, LOC107813864, LOC107816697 -> Mostly uncharacterized, incl. Protein of unknown function (DUF1645), and Transcription factor IBH1-like
LOC107760856, LOC107766825, LOC107768776, LOC107783233, LOC107784522, LOC107787447, LOC107801673, LOC107808469, LOC107811076, LOC107813864, LOC107816697 -> Mixed, incl. Protein of unknown function (DUF1645), and Transcription factor IBH1-like
LOC107766825, LOC107783233, LOC107784522, LOC107801673, LOC107808469, LOC107813864 -> Mixed, incl. BAG family molecular chaperone regulator 5/6/7/8, and Protein of unknown function (DUF1645)
LOC107760856, LOC107768776, LOC107787447, LOC107811076, LOC107816697 -> Mixed, incl. Transcription factor IBH1-like, and Protein of unknown function (DUF1645)
LOC107772061, LOC107772963, LOC107773583, LOC107798398, LOC107832509 -> Dehydrodolichyl diphosphate synthase activity, and Ribosome recycling factor
LOC107762389, LOC107765356, LOC107768794, LOC107785092, LOC107797394 -> Mixed, incl. Alcohol dehydrogenase (NAD+) activity, and Cotton fibre expressed protein
LOC107766259, LOC107771950, LOC107782121, LOC107793936, LOC107808136, LOC107809074, LOC107812768, LOC107814531, LOC107816630, LOC107820101, LOC107830501 -> Mixed, incl. Weak chloroplast movement under blue light, and Protein of unknown function (DUF1645)
LOC107771950, LOC107782121, LOC107793936, LOC107809074, LOC107816630, LOC107830501 -> Mixed, incl. Weak chloroplast movement under blue light, and WRC
LOC107766259, LOC107808136, LOC107812768, LOC107814531, LOC107820101 -> Mixed, incl. Weak chloroplast movement under blue light, and Protein of unknown function (DUF1645)
LOC107758923, LOC107764594, LOC107765196, LOC107765417, LOC107770850, LOC107772676, LOC107777544, LOC107787331, LOC107803011, LOC107811376, LOC107820480, LOC107826158, LOC107827457, LOC107829032, LOC107829333 -> Mostly uncharacterized, incl. Transcription factor SAC51-like, and LIM-domain binding protein
LOC107765417, LOC107772676, LOC107803011, LOC107829032, LOC107829333 -> Mixed, incl. Transcription factor SAC51-like, and Protein of unknown function (DUF4005)
LOC107764594, LOC107770850, LOC107777544, LOC107787331, LOC107826158, LOC107827457 -> Mixed, incl. YTH domain, and Protein of unknown function PDDEXK-like
LOC107788592, LOC107807083, LOC107819520, LOC107822987, LOC107832089 -> Protein of unknown function DUF1645, plant
LOC107764831, LOC107767322, LOC107767376, LOC107767379, LOC107767622, LOC107768799, LOC107779017, LOC107781364, LOC107794511, LOC107795563, LOC107795641, LOC107796565, LOC107800642, LOC107805795, LOC107805862, LOC107809020, LOC107818090, LOC107821194, LOC107827517, LOC107827712, LOC107830145 -> Mostly uncharacterized, incl. Protein of unknown function (DUF1645), and LURP-one-related
LOC107764831, LOC107767376, LOC107767379, LOC107767622, LOC107768799, LOC107779017, LOC107781364, LOC107796565, LOC107800642, LOC107809020, LOC107818090, LOC107821194, LOC107827517, LOC107830145 -> Mixed, incl. Protein of unknown function (DUF1645), and Protein of unknown function (DUF1666)
LOC107767622, LOC107779017, LOC107796565, LOC107800642, LOC107818090, LOC107827517, LOC107830145 -> Mixed, incl. Protein of unknown function (DUF1645), and Protein of unknown function (DUF1666)
LOC107794511, LOC107795641, LOC107805795, LOC107805862, LOC107827712 -> Mixed, incl. Weak chloroplast movement under blue light, and Positive regulation of signal transduction
LOC107764589, LOC107765605, LOC107766824, LOC107766821, LOC107767672, LOC107769223, LOC107771204, LOC107773664, LOC107777285, LOC107778627, LOC107778638, LOC107778985, LOC107781758, LOC107783716, LOC107786223, LOC107786425, LOC107788319, LOC107792508, LOC107792622, LOC107793248, LOC107798603, LOC107799460, LOC107800131, LOC107804508, LOC107807640, LOC107814575, LOC107815052, LOC107818206, LOC107819937, LOC107821236, LOC107823885, LOC107825884, LOC107829287, LOC107831654 -> Mostly uncharacterized, incl. Cotton fibre expressed protein, and PTM/DIR17-like, Tudor domain
LOC107764589, LOC107765605, LOC107766824, LOC107766821, LOC107767672, LOC107771204, LOC107773664, LOC107777285, LOC107778627, LOC107778638, LOC107778985, LOC107781758, LOC107783716, LOC107786223, LOC107786425, LOC107788319, LOC107792508, LOC107793248, LOC107798603, LOC107800131, LOC107804508, LOC107807640, LOC107814575, LOC107815052, LOC107818206, LOC107819937, LOC107821236, LOC107825884, LOC107831654 -> Mixed, incl. PTM/DIR17-like, Tudor domain, and Cotton fibre expressed protein
LOC107764589, LOC107765605, LOC107766824, LOC107766821, LOC107767672, LOC107771204, LOC107773664, LOC107777285, LOC107778638, LOC107778985, LOC107781758, LOC107786223, LOC107792508, LOC107793248, LOC107798603, LOC107800131, LOC107804508, LOC107814575, LOC107815052, LOC107818206, LOC107819937, LOC107825884, LOC107831654 -> Mixed, incl. PTM/DIR17-like, Tudor domain, and Cotton fibre expressed protein
LOC107764589, LOC107766824, LOC107767672, LOC107771204, LOC107778638, LOC107781758, LOC107786223, LOC107793248, LOC107800131, LOC107804508, LOC107815052, LOC107818206, LOC107819937, LOC107825884, LOC107831654 -> Mixed, incl. PTM/DIR17-like, Tudor domain, and Cotton fibre expressed protein
LOC107764589, LOC107766824, LOC107767672, LOC107778638, LOC107786223, LOC107800131, LOC107804508, LOC107818206, LOC107825884, LOC107831654 -> Mixed, incl. PTM/DIR17-like, Tudor domain, and Cotton fibre expressed protein
LOC107764589, LOC107766824, LOC107767672, LOC107786223, LOC107818206 -> Mixed, incl. Cotton fibre expressed protein
LOC107771204, LOC107781758, LOC107793248, LOC107815052, LOC107819937 -> Mixed, incl. PTM/DIR17-like, Tudor domain, and Proline-rich nuclear receptor coactivator motif
